Porphyrin and chlorophyll metabolism in Berryella intestinalis
Subsystem of KBase model GCF_000814825.1, a genome-scale metabolic model of Berryella intestinalis. It holds 34 reactions and 21 genes.
The model file names no subsystems; reactions are grouped by the subsystem or pathway that their identifiers have in BiGG, VMH, KEGG or MetaCyc, so a group may be only a fragment of its pathway.

reaction | equation | compartment | EC | gene rule | PMID
S-Adenosyl-L-methionine:precorrin-4 C20-methyltransferase | S-Adenosyl-L-methionine + Precorrin 2 <-> S-Adenosyl-homocysteine + H+ + Precorrin 3A | cytosol | 2.1.1.130 | JI75_RS05210 | -
S-Adenosyl-L-methionine:1-precorrin-6Y C5,15-methyltransferase (C-12-decarboxylating) | 2 S-Adenosyl-L-methionine + Precorrin 6B <-> CO2 + 2 S-Adenosyl-homocysteine + 2 H+ + Precorrin 8 | cytosol | 2.1.1.132 | JI75_RS05235 or JI75_RS05235 | -
S-Adenosyl-L-methionine:precorrin-3B C17-methyltransferase | S-Adenosyl-L-methionine + Precorrin 3B <-> S-Adenosyl-homocysteine + 2 H+ + Precorrin 4 | cytosol | 2.1.1.131 | JI75_RS05245 | -
precorrin-3B C17-methyltransferase | S-Adenosyl-L-methionine + Cobalt-precorrin 3 <-> S-Adenosyl-homocysteine + Cobalt-precorrin 4 | cytosol | 2.1.1.131 | JI75_RS05245 | -
S-adenosyl-L-methionine:precorrin-7 C15-methyltransferase (C-12-decarboxylating) | S-Adenosyl-L-methionine + Cobalt-precorrin 7 <-> CO2 + S-Adenosyl-homocysteine + Cobalt-precorrin 8 | cytosol | 2.1.1.196 | JI75_RS05235 | -
rxn07588 | S-Adenosyl-L-methionine + Cobalt-precorrin 6B <-> S-Adenosyl-homocysteine + H+ + Cobalt-precorrin 7 | cytosol | 2.1.1.-, 2.1.1.132 | JI75_RS05235 | -
precorrin-8X methylmutase | 2 H+ + Cobalt-precorrin 8 <-> Cobyrinate | cytosol | 5.4.1.2, 5.4.99.60 | JI75_RS05215 | -
Precorrin 8X 11,12-methylmutase | 3 H+ + Precorrin 8 <-> Hydrogenobyrinate | cytosol | 5.4.1.2, 5.4.99.61 | JI75_RS05215 | -
5-aminolevulinate hydro-lyase (adding 5-aminolevulinate and cyclizing; porphobilinogen-forming) | 2 5-Aminolevulinate -> 2 H2O + H+ + Porphobilinogen | cytosol | 4.2.1.24 | JI75_RS00840 | -
porphobilinogen:(4-[2-carboxyethyl]-3-[carboxymethyl]pyrrol-2-yl)methyltransferase (hydrolysing) | H2O + 4 Porphobilinogen -> 4 NH3 + Hydroxymethylbilane | cytosol | 2.5.1.61, 4.3.1.8 | JI75_RS00825 | -
Hydroxymethylbilane hydro-lyase(cyclizing) | Hydroxymethylbilane <-> H2O + UroporphyrinogenIII | cytosol | 4.2.1.75 | JI75_RS00830 | -
Uroporphyrinogen-III carboxy-lyase | 4 H+ + UroporphyrinogenIII -> 4 CO2 + CoproporphyrinogenIII | cytosol | 4.1.1.37 | - | -
Coproporphyrinogen:oxygen oxidoreductase(decarboxylating) | O2 + 2 H+ + CoproporphyrinogenIII <-> 2 H2O + 2 CO2 + ProtoporphyrinogenIX | cytosol | 1.3.3.3 | JI75_RS03860 | -
Protoporphyrinogen-IX:oxygen oxidoreductase | 3 O2 + 2 ProtoporphyrinogenIX -> 6 H2O + 2 Protoporphyrin | cytosol | 1.3.3.4 | - | -
protoheme ferro-lyase (protoporphyrin-forming) | Protoporphyrin + Fe2+ <-> Heme + 2 H+ | cytosol | 4.99.1.1 | JI75_RS03605 | -
(S)-4-Amino-5-oxopentanoate 4,5-aminomutase | 5-Aminolevulinate <-> L-Glutamate1-semialdehyde | cytosol | 5.4.3.8 | JI75_RS00850 | -
L-glutamate-semialdehyde: NADP+ oxidoreductase(L-glutamyl-tRNA(Glu)-forming) | NADPH + H+ + L-Glutamyl-tRNA-Glu <-> NADP + L-Glutamate1-semialdehyde + tRNA-Glu | cytosol | 1.2.1.70 | JI75_RS04540 and JI75_RS00820 | -
L-Glutamate:tRNA(Glu) ligase (AMP-forming) | ATP + L-Glutamate + tRNA-Glu -> PPi + AMP + H+ + L-Glutamyl-tRNA-Glu | cytosol | 6.1.1.17, 6.1.1.24 | JI75_RS06590 | -
adenosylcobyric acid synthase (glutamine-hydrolysing) | 4 H2O + 4 ATP + 4 L-Glutamine + Adenosyl cobyrinate diamide <-> 4 ADP + 4 Phosphate + 4 L-Glutamate + 4 H+ + Adenosylcobyric acid | cytosol | 6.3.5.10 | JI75_RS05220 | -
adenosylcobyric acid:(R)-1-aminopropan-2-yl phosphate ligase | ATP + (R)-1-Aminopropan-2-yl phosphate + Adenosylcobyric acid <-> ADP + Phosphate + H+ + Adenosyl cobinamide phosphate | cytosol | 6.3.1.10 | JI75_RS05225 | -
Adenosyl cobinamide kinase | ATP + Adenosyl cobinamide <-> ADP + H+ + Adenosyl cobinamide phosphate | cytosol | 2.7.1.156 | JI75_RS05270 | -
Adenosyl cobinamide phosphate guanyltransferase | GTP + Adenosyl cobinamide phosphate <-> PPi + H+ + Adenosylcobinamide-GDP | cytosol | 2.7.7.62 | JI75_RS05270 | -
Adenosylcobalamin 5'-phosphate synthase | alpha-Ribazole + Adenosylcobinamide-GDP -> H+ + GMP + Calomide | cytosol | 2.7.8.26 | - | -
rxn04413 | GTP + Adenosyl cobinamide <-> GDP + H+ + Adenosyl cobinamide phosphate | cytosol | 2.7.1.156 | JI75_RS05270 | -
adenosylcobyric acid:(R)-1-aminopropan-2-ol ligase (ADP-forming) | ATP + 1-Aminopropan-2-ol + Adenosylcobyric acid <-> ADP + Phosphate + H+ + Adenosyl cobinamide | cytosol | 6.3.1.10 | JI75_RS05225 | -
Fe(II):oxygen oxidoreductase | O2 + 4 H+ + 4 Fe2+ <-> 2 H2O + 4 fe3 | cytosol | 1.16.3.1 | JI75_RS01920 | -
Nicotinate-nucleotide:dimethylbenzimidazole phospho-D-ribosyltransferase | Nicotinate ribonucleotide + Dimethylbenzimidazole <-> H+ + Niacin + alpha-Ribazole 5'-phosphate | cytosol | 2.4.2.21 | JI75_RS05265 | -
alpha-ribazole 5-phosphate phosphatase | H2O + alpha-Ribazole 5'-phosphate -> Phosphate + alpha-Ribazole | cytosol | 3.1.3.73 | JI75_RS05285 | -
precorrin-6Y:NADP+ oxidoreductase | NADP + Precorrin 6B <-> NADPH + H+ + Precorrin 6A | cytosol | 1.3.1.54 | JI75_RS05240 | -
precorrin-6A reductase | NADPH + H+ + Cobalt-precorrin 6 <-> NADP + Cobalt-precorrin 6B | cytosol | 1.3.1.54 | JI75_RS05240 | -
S-Adenosyl-L-methionine:uroporphyrin-III C-methyltransferase | NAD + Precorrin 2 -> NADH + 2 H+ + Sirohydrochlorin | cytosol | 1.3.1.76 | - | -
sirohydrochlorin cobalt-lyase | Co2+ + Sirohydrochlorin <-> 2 H+ + Cobalt-precorrin 2 | cytosol | 4.99.1.3 | JI75_RS02650 | -
S-Adenosyl-L-methionine:uroporphyrin-III C-methyltransferase | Sirohydrochlorin + Fe2+ -> 2 H+ + Siroheme | cytosol | 4.99.1.4 | - | -
ATP:cobinamide Cobeta-adenosyltransferase | ATP + H+ + Cobinamide -> Triphosphate + Adenosyl cobinamide | cytosol | 2.5.1.17 | - | -